Polyketide sugar unit biosynthesis - Niveibacterium terrae
KEGG pathway ntb00523
Organism: Niveibacterium terrae (Prokaryotes > Bacteria > Betaproteobacteria > Niveibacterium)
Genes are placed on KEGG's reference pathway by orthology. The organism may not use every step.
Only part of this genome's gene assignments is listed here.
Class: Metabolism > Metabolism of terpenoids and polyketides

dTDP-L-Rha biosynthesis, Glc-1P => dTDP-L-Rha (module M00793, complete in this genome)
1. D-Glucose 1-phosphate => dTDP-glucose. Reaction R02328.
2. dTDP-glucose => dTDP-4-oxo-6-deoxy-D-glucose. dTDP-glucose <=> dTDP-4-oxo-6-deoxy-D-glucose + H2O (R06513, EC 4.2.1.46). Catalysed by dTDP-glucose 4,6-dehydratase: rfbB (ACHFB9_06115).
3. dTDP-4-oxo-6-deoxy-D-glucose => dTDP-4-dehydro-beta-L-rhamnose. Reaction R06514.
4. dTDP-4-dehydro-beta-L-rhamnose => dTDP-L-rhamnose. dTDP-L-rhamnose + NADP+ <=> dTDP-4-dehydro-beta-L-rhamnose + NADPH + H+ (R02777, EC 1.1.1.133). Catalysed by dTDP-4-dehydrorhamnose reductase: rfbD (ACHFB9_06125).

Modules complete in this genome
dTDP-L-Rha biosynthesis, Glc-1P => dTDP-L-Rha (M00793)
